Pathway: DNA replication - Frankliniella occidentalis (western flower thrips)
KEGG pathway foc03030
Organism: Frankliniella occidentalis (western flower thrips) (Eukaryotes > Animals > Insects > other Insecta)
The steps and any description are KEGG's general ones. This genome's genes are matched to them by orthology.
Class: Genetic Information Processing > Replication and repair

[Genes]
- Mcm5 (113218237): DNA replication licensing factor MCM5 [K02209; EC 5.6.2.3]
- Mcm7 (113207860): DNA replication licensing factor MCM7 [K02210; EC 5.6.2.3]
- dpa (113204727): DNA replication licensing factor MCM4 [K02212; EC 5.6.2.3]
- 113211909: DNA polymerase alpha subunit A [K02320; EC 2.7.7.7]
- DNApol-alpha73 (113213399): DNA polymerase alpha subunit B [K02321]
- DNApol-epsilon255 (113207889): DNA polymerase epsilon catalytic subunit 1 [K02324; EC 2.7.7.7]
- DNApol-epsilon58 (113207849): DNA polymerase epsilon subunit 2 [K02325; EC 2.7.7.7]
- Chrac-14 (113210778): DNA polymerase epsilon subunit 3 [K02326; EC 2.7.7.7]
- PolD1 (113213059): DNA polymerase delta catalytic subunit isoform X1 [K02327; EC 2.7.7.7]
- PolD2 (113210025): DNA polymerase delta subunit 2 [K02328]
- Mcm2 (113208871): DNA replication licensing factor MCM2 [K02540; EC 5.6.2.3]
- Mcm3 (113210135): DNA replication licensing factor MCM3 [K02541; EC 5.6.2.3]
- Mcm6 (113205336): DNA replication licensing factor MCM6 [K02542; EC 5.6.2.3]
- DNApol-alpha50 (113216063): DNA primase small subunit [K02684; EC 2.7.7.102]
- mtSSB (113208052): single-stranded DNA-binding protein, mitochondrial [K03111]
- rnh1 (113202627): ribonuclease HI [K03469; EC 3.1.26.4]
- PolD3 (113207544): DNA polymerase delta subunit 3 [K03504]
- PolE4 (113213231): DNA polymerase epsilon subunit 4 [K03506; EC 2.7.7.7]
- 113202179: flap endonuclease 1-like [K04799; EC 3.1.-.-]
- 113207777: flap endonuclease 1 [K04799; EC 3.1.-.-]
- PCNA (113203395): proliferating cell nuclear antigen [K04802]
- RpA-70 (113213857): replication protein A 70 kDa DNA-binding subunit [K07466]
- 113209768: replication protein A 32 kDa subunit [K10739]
- 113208844: uncharacterized protein LOC113208844 [K10740]
- Dna2 (113201781): DNA replication ATP-dependent helicase/nuclease Dna2 [K10742; EC 5.6.2.3, 3.1.-.-]
- 113201809: ribonuclease H2 subunit A [K10743; EC 3.1.26.4]
- 113206503: ribonuclease H2 subunit B [K10744]
- 113208298: ribonuclease H2 subunit C [K10745]
- DNAlig1 (113216090): DNA ligase 1 isoform X1 [K10747; EC 6.5.1.1, 6.5.1.6, 6.5.1.7]
- Gnf1 (113213690): replication factor C subunit 1 [K10754]
- 113208495: replication factor C subunit 4 [K10755]
- RfC4 (113211828): replication factor C subunit 2 [K10755]
- RfC3 (113205945): replication factor C subunit 5 [K10756]
- RfC38 (113210716): replication factor C subunit 3 [K10756]
